MapMan bin: Cell cycle organisation > mitosis and meiosis > chromosome segregation > centromere assembly and maintenance > chromosome passenger complex (CPC)
Species: Aegilops tauschii
Database: MapMan bin assignment (PLAZA 5.0)
Identifier: 13.3.2.2.1
Parent bin: Cell cycle organisation > mitosis and meiosis > chromosome segregation > centromere assembly and maintenance
Child terms with annotated genes: Cell cycle organisation > mitosis and meiosis > chromosome segregation > centromere assembly and maintenance > chromosome passenger complex (CPC) > kinase component beta-AURORA (2); Cell cycle organisation > mitosis and meiosis > chromosome segregation > centromere assembly and maintenance > chromosome passenger complex (CPC) > component INCENP/WYRD (2); Cell cycle organisation > mitosis and meiosis > chromosome segregation > centromere assembly and maintenance > chromosome passenger complex (CPC) > component BORR (1)

Cell cycle organisation > mitosis and meiosis > chromosome segregation > centromere assembly and maintenance > chromosome passenger complex (CPC) > kinase component beta-AURORA (2):
- AET1Gv20748400
- AET5Gv20928700

Cell cycle organisation > mitosis and meiosis > chromosome segregation > centromere assembly and maintenance > chromosome passenger complex (CPC) > component INCENP/WYRD (2):
AET2Gv20768000, AET5Gv20595900

Cell cycle organisation > mitosis and meiosis > chromosome segregation > centromere assembly and maintenance > chromosome passenger complex (CPC) > component BORR (1):
AET6Gv20888200
